Primary root development

Organism: Secale cereale
Source: Plant Reactome R-SCR-9030654; GO: primary root development (GO:0080022)

Inferred computationally, by protein orthology, from the curated rice pathway; names of forms and residue numbers follow that pathway's proteins.

Part of: Root structure development

Steps (the source gives no order):

Step 1. Expression of CINV1
Outputs: SECCE6Rv1G0393080
Location: cytosol

Step 2. Expression of DGL1
Outputs: SECCE7Rv1G0506680
Location: nucleoplasm

Step 3. Expression of EL5
Outputs: SECCE7Rv1G0501470
Location: plasma membrane

Step 4. Expression of ERF2
Outputs: SECCE4Rv1G0257680
Location: nucleoplasm

Step 5. Expression of GATB
Outputs: Homologues of GATB
Location: mitochondrial matrix
Where:
  Homologues of GATB = any of SECCE6Rv1G0379870, SECCE2Rv1G0097460

Step 6. Expression of GLU3
Outputs: SECCE2Rv1G0109590
Location: plasma membrane

Step 7. Expression of GNA1
Outputs: SECCE5Rv1G0334060
Location: cytosol

Step 8. Expression of MOGS
Outputs: SECCE3Rv1G0207880
Location: endoplasmic reticulum membrane

Step 9. Expression of SHB
Outputs: SECCE1Rv1G0035600
Location: nucleoplasm

Step 10. Expression of SPR1
Outputs: SECCE3Rv1G0202990
Location: mitochondrion

Step 11. Expression of TOP1
Outputs: Homologues of TOP1
Location: nucleoplasm
Where:
  Homologues of TOP1 = any of SECCE2Rv1G0128460, SECCE7Rv1G0490430

Step 12. Expression of ORC3
Outputs: SECCE4Rv1G0248390
Location: nucleoplasm

Step 13. Proteosomal degradation of IAA13
Inputs: SECCE5Rv1G0352000
Location: nucleoplasm

Step 14. Expression of LBD1-8
Outputs: SECCE3Rv1G0196020
Location: nucleoplasm

Genes (16): SECCE1Rv1G0035600, SECCE2Rv1G0097460, SECCE2Rv1G0109590, SECCE2Rv1G0128460, SECCE3Rv1G0196020, SECCE3Rv1G0202990, SECCE3Rv1G0207880, SECCE4Rv1G0248390, SECCE4Rv1G0257680, SECCE5Rv1G0334060, SECCE5Rv1G0352000, SECCE6Rv1G0379870, SECCE6Rv1G0393080, SECCE7Rv1G0490430, SECCE7Rv1G0501470, SECCE7Rv1G0506680